Organism: Novosphingobium guangzhouense. Proteins placed by automatic annotation (unreviewed entries).

Sub-pathway: xanthine from guanine
Step 1 of 1: guanine deaminase (EC 3.5.4.3). Genes: A8V01_01900 (A0A2K2G5M5)
  guanine + H2O + H(+) = xanthine + NH4(+) [RHEA:14665]

Pathway: guanine degradation (purine metabolism) in Novosphingobium guangzhouense.
